Rothia mucilaginosa NUM-Rm6536
==============================

Carbohydrate-active enzymes of this genome, by CAZy family (locus or protein name [GenBank protein]).
Taxonomy ID: 43675
Lineage: cellular organisms; Bacteria; Bacillati; Actinomycetota; Actinomycetes; Micrococcales; Micrococcaceae; Rothia
Glycoside Hydrolases (GH) in 10 proteins; GlycosylTransferases (GT) in 31 proteins; Carbohydrate Esterases (CE) in 1 proteins; Carbohydrate-Binding Modules (CBM) in 2 proteins

GH1
  RM6536_1560 [BAS20807.1]
GH2
  RM6536_0670 [BAS19917.1]
GH13
  RM6536_0585 [BAS19832.1]
  RM6536_1222 [BAS20469.1]
  RM6536_1223 [BAS20470.1]
GH23
  RM6536_0657 [BAS19904.1]
GH25
  RM6536_1480 [BAS20727.1]
GH32
  RM6536_1126 [BAS20373.1]
GH76
  RM6536_0539 [BAS19786.1]
GHnc+CBM50
  RM6536_0336 [BAS19583.1]
GT1
  RM6536_0366 (fragment) [BAS19613.1]
  RM6536_0367 (fragment) [BAS19614.1]
  RM6536_0728 [BAS19975.1]
GT2
  RM6536_0396 [BAS19643.1]
  RM6536_1000 [BAS20247.1]
  RM6536_0381 [BAS19628.1]
  RM6536_0389 [BAS19636.1]
  RM6536_1352 [BAS20599.1]
  RM6536_0899 [BAS20146.1]
  RM6536_0792 [BAS20039.1]
  RM6536_1666 [BAS20913.1]
  RM6536_0794 [BAS20041.1]
  RM6536_0362 [BAS19609.1]
GT2+GT2
  RM6536_0142 [BAS19389.1]
GT4
  RM6536_0382 [BAS19629.1]
  RM6536_1205 [BAS20452.1]
  RM6536_1729 [BAS20976.1]
  RM6536_0314 [BAS19561.1]
  RM6536_0384 [BAS19631.1]
  RM6536_0397 [BAS19644.1]
  RM6536_0800 [BAS20047.1]
  RM6536_0380 [BAS19627.1]
GT25
  RM6536_0400 [BAS19647.1]
  RM6536_0401 [BAS19648.1]
GT28
  RM6536_0179 [BAS19426.1]
GT39
  RM6536_0404 [BAS19651.1]
GT51
  RM6536_1026 [BAS20273.1]
GT87
  RM6536_0654 [BAS19901.1]
  RM6536_0655 [BAS19902.1]
GT119
  RM6536_0181 [BAS19428.1]
  RM6536_0714 [BAS19961.1]
CE14
  RM6536_0421 [BAS19668.1]
CBM50
  RM6536_1342 [BAS20589.1]